Coenzyme A biosynthesis in Eubacterium maltosivorans

Class: Cofactor biosynthesis. Proteins placed by automatic annotation (unreviewed entries).

Sub-pathway: CoA from (R)-pantothenate
Step 1 of 5: pantothenate kinase (EC 2.7.1.33). Genes: coaX (CPZ25_009135, A0A4P9C9Q8)
  (R)-pantothenate + ATP = (R)-4'-phosphopantothenate + ADP + H(+) [RHEA:16373]
Step 3 of 5: phosphopantothenoylcysteine decarboxylase (EC 4.1.1.36); phosphopantothenate--cysteine ligase (CTP) (EC 6.3.2.5). Genes: coaBC (CPZ25_003730, A0A4P9C526)
  N-[(R)-4-phosphopantothenoyl]-L-cysteine + H(+) = (R)-4'-phosphopantetheine + CO2 [RHEA:16793]
  (R)-4'-phosphopantothenate + L-cysteine + CTP = N-[(R)-4-phosphopantothenoyl]-L-cysteine + CMP + diphosphate + H(+) [RHEA:19397]
Step 4 of 5: pantetheine-phosphate adenylyltransferase (EC 2.7.7.3). Genes: coaD (CPZ25_006635, A0A4P9C6Q9)
  (R)-4'-phosphopantetheine + ATP + H(+) = 3'-dephospho-CoA + diphosphate [RHEA:19801]
Step 5 of 5: dephospho-CoA kinase (EC 2.7.1.24). Genes: coaE (CPZ25_017530, A0A4P9CBP2)
  3'-dephospho-CoA + ATP = ADP + CoA + H(+) [RHEA:18245]
